Fatty acid degradation - Geodermatophilus obscurus
KEGG pathway gob00071
Organism: Geodermatophilus obscurus (Prokaryotes > Bacteria > Actinomycetota > Geodermatophilus)
Projected from a reference pathway through KEGG orthologs, so not all of it need apply to this organism.
Class: Metabolism > Lipid metabolism

## beta-Oxidation (module M00087, partly present)
1. Palmitoyl-CoA => trans-Hexadec-2-enoyl-CoA. Palmitoyl-CoA + FAD <=> trans-Hexadec-2-enoyl-CoA + FADH2 (R01279, EC 1.3.3.6, 1.3.8.7, 1.3.8.8). Catalysed by acyl-CoA oxidase: Gobs_0304; acyl-CoA dehydrogenase: Gobs_2783, Gobs_3771, Gobs_3809, Gobs_4978; long-chain-acyl-CoA dehydrogenase: Gobs_3923.
2. trans-Hexadec-2-enoyl-CoA <=> (S)-3-Hydroxyhexadecanoyl-CoA. (S)-3-Hydroxyhexadecanoyl-CoA <=> trans-Hexadec-2-enoyl-CoA + H2O (R04738, EC 4.2.1.17). Catalysed by enoyl-CoA hydratase: Gobs_3773.
3. (S)-3-Hydroxyhexadecanoyl-CoA <=> 3-Oxopalmitoyl-CoA. Reaction R04737. No gene is listed for this step.
4. 3-Oxopalmitoyl-CoA <=> Tetradecanoyl-CoA + Acetyl-CoA. Tetradecanoyl-CoA + Acetyl-CoA <=> CoA + 3-Oxopalmitoyl-CoA (R03991, EC 2.3.1.16). Catalysed by acetyl-CoA acyltransferase: Gobs_0031, Gobs_1886.
5. Tetradecanoyl-CoA => trans-Tetradec-2-enoyl-CoA. Tetradecanoyl-CoA + FAD <=> trans-Tetradec-2-enoyl-CoA + FADH2 (R03990, EC 1.3.3.6, 1.3.8.7, 1.3.8.8). Catalysed by acyl-CoA oxidase: Gobs_0304; acyl-CoA dehydrogenase: Gobs_2783, Gobs_3771, Gobs_3809, Gobs_4978; long-chain-acyl-CoA dehydrogenase: Gobs_3923.
6. trans-Tetradec-2-enoyl-CoA <=> (S)-3-Hydroxytetradecanoyl-CoA. (S)-3-Hydroxytetradecanoyl-CoA <=> trans-Tetradec-2-enoyl-CoA + H2O (R04740, EC 4.2.1.17). Catalysed by enoyl-CoA hydratase: Gobs_3773.
7. (S)-3-Hydroxytetradecanoyl-CoA <=> 3-Oxotetradecanoyl-CoA. Reaction R04739. No gene is listed for this step.
8. 3-Oxotetradecanoyl-CoA <=> Lauroyl-CoA + Acetyl-CoA. Lauroyl-CoA + Acetyl-CoA <=> CoA + 3-Oxotetradecanoyl-CoA (R03858, EC 2.3.1.16). Catalysed by acetyl-CoA acyltransferase: Gobs_0031, Gobs_1886.
9. Lauroyl-CoA => 2-trans-Dodecenoyl-CoA. Lauroyl-CoA + FAD <=> 2-trans-Dodecenoyl-CoA + FADH2 (R03857, EC 1.3.3.6, 1.3.8.7, 1.3.8.8). Catalysed by acyl-CoA oxidase: Gobs_0304; acyl-CoA dehydrogenase: Gobs_2783, Gobs_3771, Gobs_3809, Gobs_4978; long-chain-acyl-CoA dehydrogenase: Gobs_3923.
10. 2-trans-Dodecenoyl-CoA <=> (S)-3-Hydroxydodecanoyl-CoA. (S)-3-Hydroxydodecanoyl-CoA <=> 2-trans-Dodecenoyl-CoA + H2O (R04170, EC 4.2.1.17). Catalysed by enoyl-CoA hydratase: Gobs_3773.
11. (S)-3-Hydroxydodecanoyl-CoA <=> 3-Oxododecanoyl-CoA. Reaction R04741. No gene is listed for this step.
12. 3-Oxododecanoyl-CoA <=> Decanoyl-CoA + Acetyl-CoA. Decanoyl-CoA + Acetyl-CoA <=> CoA + 3-Oxododecanoyl-CoA (R04742, EC 2.3.1.16). Catalysed by acetyl-CoA acyltransferase: Gobs_0031, Gobs_1886.
13. Decanoyl-CoA => trans-Dec-2-enoyl-CoA. Decanoyl-CoA + FAD <=> trans-Dec-2-enoyl-CoA + FADH2 (R04754, EC 1.3.3.6, 1.3.8.7, 1.3.8.8). Catalysed by acyl-CoA oxidase: Gobs_0304; acyl-CoA dehydrogenase: Gobs_2783, Gobs_3771, Gobs_3809, Gobs_4978; long-chain-acyl-CoA dehydrogenase: Gobs_3923.
14. trans-Dec-2-enoyl-CoA <=> (S)-Hydroxydecanoyl-CoA. (S)-Hydroxydecanoyl-CoA <=> trans-Dec-2-enoyl-CoA + H2O (R04744, EC 4.2.1.17). Catalysed by enoyl-CoA hydratase: Gobs_3773.
15. (S)-Hydroxydecanoyl-CoA <=> 3-Oxodecanoyl-CoA. Reaction R04743. No gene is listed for this step.
16. 3-Oxodecanoyl-CoA <=> Octanoyl-CoA + Acetyl-CoA. Octanoyl-CoA + Acetyl-CoA <=> CoA + 3-Oxodecanoyl-CoA (R03778, EC 2.3.1.16). Catalysed by acetyl-CoA acyltransferase: Gobs_0031, Gobs_1886.
17. Octanoyl-CoA => trans-Oct-2-enoyl-CoA. Octanoyl-CoA + FAD <=> trans-Oct-2-enoyl-CoA + FADH2 (R03777, EC 1.3.3.6, 1.3.8.7, 1.3.8.8). Catalysed by acyl-CoA oxidase: Gobs_0304; acyl-CoA dehydrogenase: Gobs_2783, Gobs_3771, Gobs_3809, Gobs_4978; long-chain-acyl-CoA dehydrogenase: Gobs_3923.
18. trans-Oct-2-enoyl-CoA <=> (S)-3-Hydroxyoctanoyl-CoA. (S)-3-Hydroxyoctanoyl-CoA <=> trans-Oct-2-enoyl-CoA + H2O (R04746, EC 4.2.1.17). Catalysed by enoyl-CoA hydratase: Gobs_3773.
19. (S)-3-Hydroxyoctanoyl-CoA <=> 3-Oxooctanoyl-CoA. Reaction R04745. No gene is listed for this step.
20. 3-Oxooctanoyl-CoA <=> Hexanoyl-CoA + Acetyl-CoA. Hexanoyl-CoA + Acetyl-CoA <=> CoA + 3-Oxooctanoyl-CoA (R04747, EC 2.3.1.16). Catalysed by acetyl-CoA acyltransferase: Gobs_0031, Gobs_1886.
21. Hexanoyl-CoA => trans-Hex-2-enoyl-CoA. Hexanoyl-CoA + FAD <=> trans-Hex-2-enoyl-CoA + FADH2 (R04751, EC 1.3.3.6, 1.3.8.7, 1.3.8.8). Catalysed by acyl-CoA oxidase: Gobs_0304; acyl-CoA dehydrogenase: Gobs_2783, Gobs_3771, Gobs_3809, Gobs_4978; long-chain-acyl-CoA dehydrogenase: Gobs_3923.
22. trans-Hex-2-enoyl-CoA <=> (S)-Hydroxyhexanoyl-CoA. (S)-Hydroxyhexanoyl-CoA <=> trans-Hex-2-enoyl-CoA + H2O (R04749, EC 4.2.1.17). Catalysed by enoyl-CoA hydratase: Gobs_3773.
23. (S)-Hydroxyhexanoyl-CoA <=> 3-Oxohexanoyl-CoA. Reaction R04748. No gene is listed for this step.
24. 3-Oxohexanoyl-CoA <=> Butanoyl-CoA + Acetyl-CoA. Acetyl-CoA + Butanoyl-CoA <=> CoA + 3-Oxohexanoyl-CoA (R01177, EC 2.3.1.16, 2.3.1.9). Catalysed by acetyl-CoA C-acetyltransferase: Gobs_0306, Gobs_0929, Gobs_3827, Gobs_4111; acetyl-CoA acyltransferase: Gobs_0031, Gobs_1886.
25. Butanoyl-CoA => Crotonoyl-CoA. Butanoyl-CoA + FAD <=> FADH2 + Crotonoyl-CoA (R01175, EC 1.3.3.6, 1.3.8.7). Catalysed by acyl-CoA oxidase: Gobs_0304; acyl-CoA dehydrogenase: Gobs_2783, Gobs_3771, Gobs_3809, Gobs_4978.
26. Crotonoyl-CoA <=> (S)-3-Hydroxybutanoyl-CoA. (S)-3-Hydroxybutanoyl-CoA <=> Crotonoyl-CoA + H2O (R03026, EC 4.2.1.17). Catalysed by enoyl-CoA hydratase: Gobs_3773.
27. (S)-3-Hydroxybutanoyl-CoA <=> Acetoacetyl-CoA. Reaction R01975. No gene is listed for this step.
28. Acetoacetyl-CoA <=> Acetyl-CoA. 2 Acetyl-CoA <=> CoA + Acetoacetyl-CoA (R00238, EC 2.3.1.16, 2.3.1.9). Catalysed by acetyl-CoA C-acetyltransferase: Gobs_0306, Gobs_0929, Gobs_3827, Gobs_4111; acetyl-CoA acyltransferase: Gobs_0031, Gobs_1886.

## Further reactions
  Hexadecanoic acid <=> Palmitoyl-CoA. ATP + Hexadecanoic acid + CoA <=> AMP + Palmitoyl-CoA + Diphosphate (R01280, EC 6.2.1.3). Catalysed by long-chain-fatty-acid---CoA ligase: Gobs_1821, Gobs_3330, Gobs_4160, Gobs_4583.
  Glutaryl-CoA => Crotonoyl-CoA. Glutaryl-CoA + FAD <=> FADH2 + Crotonoyl-CoA + CO2 (R02487, EC 1.3.8.6). Catalysed by glutaryl-CoA dehydrogenase: Gobs_1809, Gobs_2382.
  Primary alcohol <=> Aldehyde. Primary alcohol + NAD+ <=> Aldehyde + NADH + H+ (R00623, EC 1.1.1.1). Catalysed by alcohol dehydrogenase, propanol-preferring: Gobs_3710, Gobs_4903.
  Aldehyde <=> Fatty acid. Aldehyde + NAD+ + H2O <=> Fatty acid + NADH + H+ (R00631, EC 1.2.1.3). Catalysed by aldehyde dehydrogenase (NAD+): Gobs_4391.

## Modules complete in this genome
  beta-Oxidation, acyl-CoA synthesis (M00086)
